Pyruvate fermentation to lactate in Anaerobacillus alkalilacustris

Class: Fermentation. Proteins placed by automatic annotation (unreviewed entries).

Sub-pathway: (S)-lactate from pyruvate
Step 1 of 1: L-lactate dehydrogenase (EC 1.1.1.27). Genes: ldh (BKP37_05845, A0A1S2LYG7)
  (S)-lactate + NAD(+) = pyruvate + NADH + H(+) [RHEA:23444]
